Organism: Parvimonas micra KCOM 1535 ChDC B708, genome GCF_000800295.1 (Tissierellia); 11 of 11 orthologous groups of one pathway present.

- MurA, UDP-N-acetylglucosamine enolpyruvyl transferase (COG0766; EC 2.5.1.7): NW74_RS05140 (WP_029948674.1, 420 aa)
  phosphoenolpyruvate + UDP-N-acetyl-alpha-D-glucosamine = UDP-N-acetyl-3-O-(1-carboxyvinyl)-alpha-D-glucosamine + phosphate
- MurB, UDP-N-acetylmuramate dehydrogenase (COG0812; 1.3.1.98): NW74_RS02610 (WP_040597132.1, 295 aa)
  UDP-N-acetyl-alpha-D-muramate + NADP(+) = UDP-N-acetyl-3-O-(1-carboxyvinyl)-alpha-D-glucosamine + NADPH + H(+)
- MurC, UDP-N-acetylmuramate-alanine ligase (COG0773; EC 6.3.2.8): NW74_RS03115 (WP_004833562.1, 466 aa)
  UDP-N-acetyl-alpha-D-muramate + L-alanine + ATP = UDP-N-acetyl-alpha-D-muramoyl-L-alanine + ADP + phosphate + H(+)
- MurD, UDP-N-acetylmuramoylalanine-D-glutamate ligase (COG0771; EC 6.3.2.9): NW74_RS02265 (WP_041953653.1, 441 aa)
  UDP-N-acetyl-alpha-D-muramoyl-L-alanine + D-glutamate + ATP = UDP-N-acetyl-alpha-D-muramoyl-L-alanyl-D-glutamate + ADP + phosphate + H(+)
- MurE, UDP-N-acetylmuramyl tripeptide synthase (COG0769; EC 6.3.2.13): NW74_RS01795 (WP_041953591.1, 511 aa)
  UDP-N-acetyl-alpha-D-muramoyl-L-alanyl-D-glutamate + meso-2,6-diaminopimelate + ATP = UDP-N-acetyl-alpha-D-muramoyl-L-alanyl-gamma-D-glutamyl-meso-2,6-diaminopimelate + ADP + phosphate + H(+)
- MurF, UDP-N-acetylmuramyl pentapeptide synthase (COG0770; EC 6.3.2.10): NW74_RS06370 (WP_029950114.1, 456 aa)
  UDP-N-acetyl-alpha-D-muramoyl-L-alanyl-gamma-D-glutamyl-L-lysine + D-alanyl-D-alanine + ATP = UDP-N-acetyl-alpha-D-muramoyl-L-alanyl-gamma-D-glutamyl-L-lysyl-D-alanyl-D-alanine + ADP + phosphate + H(+)
- Rfe, UDP-N-acetylmuramyl pentapeptide phosphotransferase/UDP-N-acetylglucosamine-1-phosphate transferase (COG0472; EC 2.7.8.13): NW74_RS02260 (WP_041953652.1, 323 aa)
  UDP-N-acetyl-alpha-D-muramoyl-L-alanyl-gamma-D-glutamyl-L-lysyl-D-alanyl-D-alanine + di-trans,octa-cis-undecaprenyl phosphate = Mur2Ac(oyl-L-Ala-gamma-D-Glu-L-Lys-D-Ala-D-Ala)-di-trans,octa-cis-undecaprenyl diphosphate + UMP
- MurG, UDP-N-acetylglucosamine:LPS N-acetylglucosamine transferase (COG0707; EC 2.4.1.227): NW74_RS02275 (WP_041954891.1, 369 aa), NW74_RS06440 (WP_004832844.1, 361 aa)
  Mur2Ac(oyl-L-Ala-gamma-D-Glu-L-Lys-D-Ala-D-Ala)-di-trans,octa-cis-undecaprenyl diphosphate + UDP-N-acetyl-alpha-D-glucosamine = beta-D-GlcNAc-(1->4)-Mur2Ac(oyl-L-Ala-gamma-D-Glu-L-Lys-D-Ala-D-Ala)-di-trans,octa-cis-undecaprenyl diphosphate + UDP + H(+)
- MurI, Glutamate racemase (COG0796; EC 5.1.1.3): NW74_RS06340 (WP_041954522.1, 267 aa)
  L-glutamate = D-glutamate
- DdlA, D-alanine-D-alanine ligase (COG1181; EC 6.3.2.4): NW74_RS06375 (WP_041954532.1, 357 aa)
  2 D-alanine + ATP = D-alanyl-D-alanine + ADP + phosphate + H(+)
- Alr, Alanine racemase (COG0787; EC 5.1.1.1): NW74_RS04325 (WP_041954021.1, 393 aa)
  L-alanine = D-alanine

Pathway or system: Mureine biosynthesis.
